Pathway: Bacterial secretion system - Candidatus Xiphinematobacter sp. Idaho Grape
KEGG pathway xii03070
Organism: Candidatus Xiphinematobacter sp. Idaho Grape (Prokaryotes > Bacteria > Verrucomicrobiota > Xiphinematobacter)
Derived from the reference map by orthology, which does not show that the pathway is active here.
Class: Environmental Information Processing > Membrane transport

## Genes
tolC (AMD24_00114): Outer membrane protein TolC precursor [K12340]
spiA (AMD24_00236): Type III secretion system outer membrane protein SpiA precursor [K03219]
nolT (AMD24_00741): Nodulation protein NolT precursor [K03222]
fliP (AMD24_00734): Flagellar biosynthetic protein FliP precursor [K03226]
AMD24_00733: flagellar biosynthesis protein FliQ [K03227]
fliR (AMD24_00732): Flagellar biosynthetic protein FliR [K03228]
yscU (AMD24_00731): Yop proteins translocation protein U [K03229]
ssaV (AMD24_00295): Secretion system apparatus protein SsaV [K03230]
yscN (AMD24_00738): putative ATP synthase YscN [K03224; EC 7.4.2.8]
AMD24_00735: type III secretion system protein SpaO [K03225]
yscL (AMD24_00739): Yop proteins translocation protein L [K03223]
secD (AMD24_00082): Protein translocase subunit SecD [K12257]
AMD24_00335: preprotein translocase subunit SecG [K03075]
secY (AMD24_00509): Protein translocase subunit SecY [K03076]
AMD24_00081: preprotein translocase subunit YajC [K03210]
yidC (AMD24_00425): Membrane protein insertase YidC [K03217]
secA (AMD24_00647): Protein translocase subunit SecA [K03070; EC 7.4.2.8]
tatA (AMD24_00860): Sec-independent protein translocase protein TatA [K03116]
tatC (AMD24_00555): Sec-independent protein translocase protein TatC [K03118]
